Gut microbiome atlas model msp_0794, a genome-scale metabolic model of Slackia isoflavoniconvertens (metagenomic species pangenome msp_0794): subsystems with one or two reactions
The model file names no subsystems; reactions are grouped by the subsystem or pathway that their identifiers have in BiGG, VMH, KEGG or MetaCyc, so a group may be only a fragment of its pathway.

(aminomethyl)phosphonate degradation
1. Pyrophosphate phosphohydrolase, EC 3.6.1.1
   H2O + PPi => 2 Phosphate + 2 H+  (cytosol)

pyruvate fermentation to acetate and lactate I
1. pyruvate:NAD+ 2-oxidoreductase (CoA-acetylating), EC 1.2.4.1, 1.8.1.4, 2.3.1.12, 1.2.1.51
   NAD + CoA + Pyruvate => NADH + CO2 + Acetyl-CoA  (cytosol)

Taurine and hypotaurine metabolism
1. Acetyl-CoA:orthophosphate acetyltransferase, EC 2.3.1.8
   Phosphate + Acetyl-CoA + H+ <=> CoA + Acetylphosphate  (cytosol)
2. ATP:acetate phosphotransferase, EC 2.7.2.1, 2.7.2.15
   ADP + Acetylphosphate => ATP + Acetate + H+  (cytosol)

Carbon fixation pathways in prokaryotes
1. (3S)-Citryl-CoA oxaloacetate-lyase, EC 4.1.3.34
   Acetyl-CoA + Oxaloacetate => (3S)-Citryl-CoA  (cytosol)

Synthesis and degradation of ketone bodies
1. (S)-3-Hydroxy-3-methylglutaryl-CoA acetoacetate-lyase, EC 4.1.3.4
   HMG-CoA <=> Acetyl-CoA + Acetoacetate  (cytosol)
2. Succinyl-CoA:3-oxo-acid CoA-transferase, EC 2.8.3.5
   Succinyl-CoA + Acetoacetate <=> Succinate + Acetoacetyl-CoA  (cytosol)

superpathway of chorismate metabolism
1. GTP 7,8-8,9-dihydrolase, EC 3.5.4.16
   H2O + GTP => Formate + H+ + 7,8-Dihydroneopterin 3'-triphosphate  (cytosol)

S-methyl-5-thio-alpha-D-ribose 1-phosphate degradation II
1. O-Acetyl-L-homoserine acetate-lyase (adding methanethiol), EC 2.5.1.49, 4.2.99.10
   MTTL + O-Acetyl-L-homoserine => Acetate + L-Methionine + H+  (cytosol)

Phosphonate and phosphinate metabolism
1. Phosphoenolpyruvate 2,3-phosphonomutase, EC 5.4.2.9
   Phosphoenolpyruvate => H+ + 3-Phosphonopyruvate  (cytosol)
2. acetyl-CoA:demethylphosphinothricin N-acetyltransferase, EC 2.3.1.-, 2.3.1.183
   Acetyl-CoA + Demethylphosphinothricin <=> CoA + N-Adpt  (cytosol)

beta-alanine biosynthesis II
1. Propanoate:CoA ligase (AMP-forming), EC 6.2.1.17, 6.2.1.1
   ATP + CoA + H+ + Propionate => PPi + AMP + Propionyl-CoA  (cytosol)

Carbon fixation in photosynthetic organisms
1. D-Fructose 6-phosphate:D-glyceraldehyde-3-phosphate glycolaldehyde, EC 2.2.1.1
   D-fructose-6-phosphate + Glyceraldehyde3-phosphate <=> D-Xylulose5-phosphate + D-Erythrose4-phosphate  (cytosol)
2. Sedoheptulose 1,7-bisphosphate D-glyceraldehyde-3-phosphate-lyase, EC 4.1.2.13
   Sedoheptulose 1,7-bisphosphate <=> Glycerone-phosphate + D-Erythrose4-phosphate  (cytosol)

Biotin metabolism
1. Biotin:CoA ligase (AMP-forming), EC 6.2.1.11, 6.3.4.9, 6.3.4.10, 6.3.4.11, 6.3.4.15
   PPi + Biotinyl-5-AMP => ATP + H+ + BIOT  (cytosol)
2. Biotinyl-5'-AMP:apo-[carboxylase] ligase (AMP-forming), EC 6.3.4.9, 6.3.4.10, 6.3.4.11, 6.3.4.15
   Biotinyl-5-AMP + Apo-[carboxylase] => AMP + Holo-[carboxylase]  (cytosol)

Sphingolipid metabolism
1. D-Glucosyl-N-acylsphingosine glucohydrolase, EC 3.2.1.45
   H2O + Glucocerebroside => D-Glucose + Ceramide  (cytosol)
2. Sulfatide sulfohydrolase, EC 3.1.6.1, 3.1.6.8
   H2O + Sulfatide => Sulfate + H+ + Cerebroside  (cytosol)

succinoglycan biosynthesis
1. UDP galactose:undecaprenyl-phosphate galactose phosphotransferase, EC 2.7.8.6
   UDP-galactose + Undecaprenylphosphate <=> UMP + alpha-D-Galactosyl-diphosphoundecaprenol  (cytosol)

L-idonate degradation
1. D-Gluconate:NAD+ 5-oxidoreductase, EC 1.1.1.69
   NADH + H+ + 5-Dehydrogluconate => NAD + GLCN  (cytosol)
2. D-Gluconate:NADP+ 5-oxidoreductase, EC 1.1.1.69
   NADPH + H+ + 5-Dehydrogluconate => NADP + GLCN  (cytosol)

L-lysine biosynthesis I
1. L-Aspartate-4-semialdehyde hydro-lyase (adding pyruvate and, EC 4.2.1.52
   Pyruvate + L-Aspartate4-semialdehyde => 2 H2O + H+ + Dihydrodipicolinate  (cytosol)

Cyanoamino acid metabolism
1. amygdalin beta-glucosidase, EC 3.2.1.117
   H2O + (R)-Amygdalin => D-Glucose + (R)-Prunasin  (cytosol)
2. (R)-Prunasin beta-D-glucohydrolase, EC 3.2.1.118
   H2O + (R)-Prunasin => D-Glucose + Mandelonitrile  (cytosol)

L-valine degradation I
1. 2-Methylpropanoyl-CoA:(acceptor) 2,3-oxidoreductase, EC 1.3.99.3, 1.3.99.12
   FADH2 + Methacrylyl-CoA => FAD + Isobutyryl-CoA  (cytosol)

Tropane, piperidine and pyridine alkaloid biosynthesis
1. pseudotropine:NADP+ 3-oxidoreductase, EC 1.1.1.206, 1.1.1.236
   NADPH + H+ + Tropinone => NADP + Tropine  (cytosol)
2. (E)-cinnamoyl-CoA:(R)-phenyllactate CoA-transferase, EC 2.8.3.17
   PLCT + (E)-Cinnamoyl-CoA <=> (E)-Cinnamate + (R)-Phenyllactyl-CoA  (cytosol)

Ascorbate and aldarate metabolism
1. D-Glucuronolactone:NAD+ oxidoreductase, EC 1.2.1.3
   2 H2O + NAD + Glucurone => NADH + 3 H+ + D-Glucarate  (cytosol)

Furfural degradation
1. 2-Furoate:CoA ligase (AMP-forming), EC 6.2.1.31
   ATP + CoA + H+ + 2-Furoate => PPi + AMP + 2-Furoyl-CoA  (cytosol)

Aminobenzoate degradation
1. 4-Nitrophenyl phosphate phosphohydrolase, EC 3.1.3.1, 3.1.3.2, 3.1.3.41
   H2O + 4-Nitrophenyl phosphate => Phosphate + H+ + PNP  (cytosol)
2. NADPH:p-benzoquinone oxidoreductase, EC 1.6.5.6, 1.6.5.2
   NADPH + H+ + Chinone => NADP + Quinol  (cytosol)

Biosynthesis of siderophore group nonribosomal peptides
1. Isochorismate pyruvate-hydrolase, EC 3.3.2.1
   H2O + Isochorismate => Pyruvate + 2,3-Dihydroxy-2,3-dihydrobenzoate  (cytosol)

methylglyoxal degradation VI
1. (R)-Propane-1,2-diol:NAD+ oxidoreductase, EC 1.1.1.77
   NADH + H+ + D-Lactaldehyde => NAD + (R)-1,2-Propanediol  (cytosol)

Lysine degradation
1. 4-Trimethylammoniobutanal:NAD+ 1-oxidoreductase, EC 1.2.1.3, 1.2.1.47
   H2O + NAD + 4-Trimethylammoniobutanal => NADH + 2 H+ + gamma-butyrobetaine  (cytosol)
2. 5,10-Methylenetetrahydrofolate:glycine hydroxymethyltransferase, EC 2.1.2.1, 4.1.2.-
   Glycine + 4-Trimethylammoniobutanal <=> 3-Hydroxy-N6,N6,N6-trimethyl-L-lysine  (cytosol)

superpathway of seleno-compound metabolism
1. O3-Acetyl-L-serine acetate-lyase (adding hydrogen sulfide), EC 2.5.1.47
   O-Acetyl-L-serine + Selenide <=> Acetate + H+ + Selenocysteine  (cytosol)

D-Arginine and D-ornithine metabolism
1. D-threo-2,4-diaminopentanoate:NADP+ oxidoreductase(phosphorylating), EC 1.2.1.12, 1.4.1.12
   H2O + NADP + 2,4-Diaminopentanoate <=> NADPH + NH3 + H+ + 2-Amino-4-oxopentanoate  (cytosol)

Lipopolysaccharide biosynthesis
1. UDP-3-O-acetylglucosamine deacetylase, EC 3.5.1.-
   H2O + UDP-3-O-(beta-hydroxymyristoyl)-N-acetylglucosamine => Acetate + UDP-3-O-(beta-hydroxymyristoyl)-D-glucosamine  (cytosol)
2. UDP-3-O-(3-hydroxymyristoyl)glucosamine acyltransferase, EC 2.3.1.-
   UDP-3-O-(beta-hydroxymyristoyl)-D-glucosamine + HMA => H+ + UDP-2,3-bis(3-hydroxytetradecanoyl)glucosamine + ACP  (cytosol)

Phenylpropanoid biosynthesis
1. beta-D-Glucosyl-2-coumarinate glucohydrolase, EC 3.2.1.21
   H2O + beta-D-Glucosyl-2-coumarinate => D-Glucose + 2-Coumarinate  (cytosol)

unsaturated, even numbered fatty acid beta-oxidation
1. rxn03874, EC 4.2.1.17
   H2O + Crotonyl-CoA <=> 3-Hydroxybutanoyl-CoA  (cytosol)

Butirosin and neomycin biosynthesis
1. FMNH2:NAD+ oxidoreductase, EC 1.5.1.29
   NADH + FMN + H+ => NAD + FMNH2  (cytosol)
2. FMNH2:NADP+ oxidoreductase, EC 1.5.1.29
   NADPH + FMN + H+ => NADP + FMNH2  (cytosol)

Biosynthesis of ansamycins
1. sedoheptulose-7-phosphate:D-glyceraldehyde-3-phosphate, EC 2.2.1.1
   ribose-5-phosphate + Aminofructose 6-phosphate => Sedoheptulose7-phosphate + Iminoerythrose 4-phosphate  (cytosol)

Bisphenol degradation
1. aryl-ester hydrolase, EC 3.1.1.2
   Acetate + Quinol => H2O + 4-Hydroxyphenylacetate  (cytosol)

Naphthalene degradation
1. alcohol:NAD+ oxidoreductase, EC 1.1.1.1
   NADH + H+ + 1-Naphthaldehyde => NAD + 1-Naphthalenemethanol  (cytosol)
2. alcohol:NAD+ oxidoreductase, EC 1.1.1.1
   NADH + H+ + 2-Naphthaldehyde => NAD + (2-Naphthyl)methanol  (cytosol)

Caprolactam degradation
1. dicarboxylate acyl-coa dehydrogenase (c6:0), EC 1.3.99.-
   FADH2 + 5-Carboxy-2-pentenoyl-CoA => FAD + Adipyl-CoA  (cytosol)

tetrahydropteridine recycling
1. 5,6,7,8-tetrahydropteridine:NADH+ oxidoreductase, EC 1.5.1.34
   NAD + Tetrahydropteridine => NADH + H+ + Dihydropteridine  (cytosol)
2. 5,6,7,8-tetrahydropteridine:NADPH+ oxidoreductase, EC 1.5.1.34
   NADP + Tetrahydropteridine => NADPH + H+ + Dihydropteridine  (cytosol)

long-chain fatty acid activation
1. fatty-acid--CoA ligase (tetradecanoate), EC 6.2.1.3
   ATP + CoA + H+ + Myristic acid => PPi + AMP + Myristoyl-CoA  (cytosol)

hydrogen oxidation II (aerobic, NAD)
1. Hydrogen:NAD+ oxidoreductase, EC 1.12.1.2
   NAD + H2 => NADH + H+  (cytosol)

N-Glycan biosynthesis
1. GDPmannose:dolichyl-phosphate O-beta-D-mannosyltransferase, EC 2.4.1.83
   GDP-mannose + Dolichyl phosphate <=> GDP + Dolichyl phosphate D-mannose  (cytosol)

S-adenosyl-L-methionine cycle I
1. S-(5-deoxy-D-ribos-5-yl)-L-homocysteine homocysteine-lyase, EC 4.4.1.21
   S-Ribosylhomocysteine => Homocysteine + 4-5-dihydroxy-2-3-pentanedione  (cytosol)

Inositol phosphate metabolism
1. ATP:1-Phosphatidyl-1D-myo-inositol 4-phosphotransferase, EC 2.7.1.67
   ATP + 1-Phosphatidyl-myo-inositol => ADP + Phosphatidylinositol 4-phosphate  (cytosol)

Ether lipid metabolism
1. Acetyl-CoA:1-alkyl-sn-glycero-3-phosphate 2-O-acetyltransferase, EC 2.3.1.51
   Acyl-CoA + 1-Alkyl-sn-glycero-3-phosphate => CoA + 2-Acyl-1-alkyl-sn-glycero-3-phosphate  (cytosol)

Penicillin and cephalosporin biosynthesis
1. Penicillin hydrolase, EC 3.5.2.6
   H2O + Penam => H+ + Penicilloic acid  (cytosol)

hydrogen oxidation III (anaerobic, NADP)
1. hydrogen:NADP+ oxidoreductase, EC 1.12.1.2
   NADP + H2 => NADPH + H+  (cytosol)

UREA CYCLE
1. rxn07456, EC 6.3.5.5
   2 ATP + NH3 + H2CO3 => 2 ADP + Phosphate + H+ + Carbamoylphosphate  (cytosol)

vancomycin resistance I
1. D-Ala-D-Ala dipeptidase, EC 3.4.13.22, 3.4.17.14
   H2O + Ala-Ala <=> 2 D-Alanine  (cytosol)

Biosynthesis of unsaturated fatty acids
1. rxn07573, EC 1.1.1.-
   NADPH + H+ + 3-Oxostearoyl-CoA => NADP + 3-Hydroxystearoyl-CoA  (cytosol)

Geraniol degradation
1. 3-hydroxy-5-methylhex-4-enoyl-CoA hydro-lyase, EC 4.2.1.17
   H2O + (2E)-5-Methylhexa-2,4-dienoyl-CoA => 3-Hydroxy-5-methylhex-4-enoyl-CoA  (cytosol)

enterobacterial common antigen biosynthesis
1. UDP-N-acetylglucosamine:undecaprenylphosphate N-acetylglucosamine -1-phosphate transferase, EC 2.7.8.33
   UDP-N-acetylglucosamine + Undecaprenylphosphate <=> UMP + Undecaprenyl diphospho N-acetyl-glucosamine  (cytosol)

superpathway of branched chain amino acid biosynthesis
1. ketol-acid reductoisomerase (2-Acetolactate), EC 1.1.1.86
   NADPH + H+ + 2-Aceto-2-hydroxybutanoate => NADP + 2,3-Dihydroxy-3-methylvalerate  (cytosol)

superpathway of methylglyoxal degradation
1. D-lactate dehydrogenase, EC 1.1.2.4
   D-Lactate + Ubiquinone-8 => Pyruvate + Ubiquinol-8  (cytosol)

spermine and spermidine degradation I
1. Spermidine acetyltransferase, EC 2.3.1.57
   Acetyl-CoA + Spermidine => CoA + H+ + N1-Acetylspermidine  (cytosol)

superpathway of phospholipid biosynthesis I (bacteria)
1. stearoyl-glycerol-3-phosphate O-acyltransferase, EC 2.3.1.15
   Glycerol-3-phosphate + strcoa => CoA + 1-octadecanoyl-sn-glycerol 3-phosphate  (cytosol)

1,5-anhydrofructose degradation
1. 1,5-anhydro-D-mannitol:NADP+ oxidoreductase, EC 1.1.1.292
   NADPH + H+ + 1,5-Anhydro-D-fructose => NADP + 1,5-Anhydro-D-mannitol  (cytosol)

ATP biosynthesis
1. ATP synthase (four protons for one ATP) (periplasm), EC 3.6.3.14, 7.1.2.2
   ADP [cytosol] + Phosphate [cytosol] + 4 H+ [extracellularC] => H2O [cytosol] + ATP [cytosol] + 3 H+ [cytosol]

L-leucine degradation I
1. 4-Methyl-2-oxopentanoate:NAD+ oxidoreductase, EC 1.2.1.25
   ADP + Phosphate + Isovaleryl-CoA => ATP + CoA + Isovaleric acid  (cytosol)